Organism: Brachypodium distachyon
Source: MapMan bin assignment (PLAZA 5.0)

Kinase (1):
- LOC100836029 (protein VTE6, chloroplastic)

MapMan bin: Coenzyme metabolism > phylloquinone biosynthesis > salvage phytyl-diphosphate biosynthesis
Identifier: 7.14.1
Parent bin: Coenzyme metabolism > phylloquinone biosynthesis
Child terms with annotated genes: Coenzyme metabolism > phylloquinone biosynthesis > salvage phytyl-diphosphate biosynthesis > phytyl-phosphate kinase (VTE6) (1)
